Glutathione biosynthesis in Thiohalocapsa marina

Class: Sulfur metabolism. Proteins placed by automatic annotation (unreviewed entries).

Sub-pathway: glutathione from L-cysteine and L-glutamate
Step 1 of 2: glutamate--cysteine ligase (EC 6.3.2.2). Genes: gshA (F2Q65_00325, A0A5M8FV99)
  L-cysteine + L-glutamate + ATP = gamma-L-glutamyl-L-cysteine + ADP + phosphate + H(+) [RHEA:13285]
Step 2 of 2: glutathione synthase (EC 6.3.2.3). Genes: gshB (F2Q65_08835, A0A5M8FKD0)
  gamma-L-glutamyl-L-cysteine + glycine + ATP = glutathione + ADP + phosphate + H(+) [RHEA:13557]
